EMBL GEMs Helicobacter himalayensis YS1: Reactions with no subsystem
Organism: Helicobacter himalayensis YS1
7 reactions and 3 genes.

reaction | equation | compartment | EC | gene rule | PMID
ICH: IMP cyclohydrolase | 5-Formamido-1-(5-phospho-D-ribosyl)imidazole-4-carboxamide -> H2O + IMP | cytosol | 3.5.4.10 | WP_066387042.1 | -
KDOCT | CTP + 3-Deoxy-D-manno-2-octulosonate -> CMP-3-deoxy-D-manno-octulosonate + Diphosphate | cytosol | 2.7.7.38 | WP_066388160.1 | -
OP4ENH3 | H2O + 2-Oxopent-4-enoate -> 4-Hydroxy-2-oxopentanoate | cytosol | 4.2.1.80 | - | -
POR_2: Pyruvate synthase | CoA + Pyruvate + Ferredoxin (oxidized form 4:2) <-> Acetyl-CoA + CO2 + H+ + Ferredoxin (reduced form 4:2) | cytosol | - | - | -
SCYSSL_1: SCYSSL | 2 Reduced glutathione + S-Sulfo-L-cysteine <-> L-Cysteine + Oxidized glutathione + H+ + Sulfite | cytosol | - | - | -
CYSLY3: Cysteine lyase (nadph) | L-Cysteine + H+ + NADPH -> L-Alanine + Hydrogen sulfide + NADP+ | cytosol | - | WP_066388892.1 | -
Growth: Biomass reaction | 0.000215957 10-Formyltetrahydrofolate + 0.497466 L-Alanine + 0.000215957 S-Adenosyl-L-methionine + 0.286451 L-Arginine + 0.233442 L-Asparagine + 0.233442 L-Aspartate + 52.4155 ATP + 0.00504062 Calcium + 0.00504062 Chloride + 0.000557809 CoA + 9.68419e-05 Co2+ + 0.129292 CTP + 0.000686609 Cu2+ + 0.0886878 L-Cysteine + 0.0253397 DATP + 0.0261638 DCTP + 0.0261638 DGTP + 0.0253397 DTTP + 0.000215957 FAD + 0.00650293 Fe2+ + 0.00756142 Fe3+ + 0.254849 L-Glutamine + 0.254849 L-Glutamate + 0.59329 Glycine + 0.208303 GTP + 47.0666 H2O + 0.0917461 L-Histidine + 0.281354 L-Isoleucine + 0.189029 Potassium + 0.436303 L-Leucine + 0.332324 L-Lysine + 0.148832 L-Methionine + 0.00840103 Magnesium + 0.000215957 5,10-Methylenetetrahydrofolate + 0.000669178 Mn2+ + 9.68419e-05 Menaquinol 8 + 0.00177318 NAD+ + 0.000432883 NADP+ + 0.179414 L-Phenylalanine + 0.214074 L-Proline + 0.000215957 Pyridoxal 5'-phosphate + 0.000215957 Riboflavin + 0.208977 L-Serine + 0.004201 Sulfate + 0.000215957 5,6,7,8-Tetrahydrofolate + 0.000215957 Thiamine diphosphate + 0.245675 L-Threonine + 0.0550478 L-Tryptophan + 0.133541 L-Tyrosine + 0.0968419 Undecaprenyl-diphospho-N-acetylmuramoyl-(N-acetylglucosamine)-L-ala-D-glu-meso-2,6-diaminopimeloyl-D-ala-D-ala + 0.139553 UTP + 0.409798 L-Valine + 0.000330231 Zinc -> 52.2462 ADP + 52.2462 H+ + 52.242 Phosphate + 0.749462 Diphosphate | cytosol | - | - | -